# Streptomycin biosynthesis - Bremerella sp. P1
KEGG pathway brem00521
Organism: Bremerella sp. P1 (Prokaryotes > Bacteria > Planctomycetota > Bremerella)
Projected from a reference pathway through KEGG orthologs, so not all of it need apply to this organism.
Class: Metabolism > Biosynthesis of other secondary metabolites

Streptomycin is an aminocyclitol-aminoglycoside antibiotic produced by Streptomyces griseus. Streptomycin consists of aminocyclitol (streptidine), 6-deoxyhexose (streptose), and N-methyl-L-glucosamine moieties, which are formed by independent biosynthetic pathways. All of the moieties are derived from D-glucose. The streptidine moiety is synthesized via myo-inositol, which is then oxidized at C-1 and transaminated to give scyllo-inosamine. After phosphorylation, the compound is transamidinated by arginine. The same procedure is repeated at the C-3 position. The streptose moiety is made from D-glucose via a dTDP-glucose pathway. The exact biosynthetic route for the N-methyl-L-glucosamine moiety is unknown, though the biosynthetic gene cluster have been proposed.

Reactions
  D-Glucose 1-phosphate <=> D-Glucose 6-phosphate (R08639, EC 5.4.2.2). Catalysed by phosphoglucomutase: PSR63_18275.
  D-Glucose 6-phosphate <=> 1D-myo-Inositol 3-phosphate (R07324, EC 5.5.1.4). Catalysed by myo-inositol-1-phosphate synthase: PSR63_10380.
  1D-myo-Inositol 3-phosphate => myo-Inositol. 1D-myo-Inositol 3-phosphate + H2O <=> myo-Inositol + Orthophosphate (R01187, EC 3.1.3.25). Catalysed by myo-inositol-1(or 4)-monophosphatase: PSR63_16300.
  D-Glucose => D-Glucose 6-phosphate. ATP + D-Glucose <=> ADP + D-Glucose 6-phosphate (R00299, EC 2.7.1.2). Catalysed by glucokinase: PSR63_05715, PSR63_13310.

Other genes on the map
  PSR63_18060: sugar nucleotide-binding protein
